Organism: Capsicum annuum
Source: MapMan bin assignment (PLAZA 5.0)

Subunit alpha (1):
CAN.G1858.7

Subunit beta (2):
CAN.G206.214 CAN.G616.8

MapMan bin: Protein modification > targeting peptide maturation > mitochondrion > MPP mitochondrial signal peptidase heterodimer
Identifier: 18.11.2.2
Parent bin: Protein modification > targeting peptide maturation > mitochondrion
Child terms with annotated genes: Protein modification > targeting peptide maturation > mitochondrion > MPP mitochondrial signal peptidase heterodimer > subunit alpha (1); Protein modification > targeting peptide maturation > mitochondrion > MPP mitochondrial signal peptidase heterodimer > subunit beta (2)
